A KEGG organism pathway
Organism: Buceros rhinoceros silvestris (rhinoceros hornbill) (Eukaryotes > Animals > Birds > other Telluraves)
The steps and any description are KEGG's general ones. This genome's genes are matched to them by orthology.

Interactions and regulation (reference wiring, genes placed by orthology):
- 3',5'-Cyclic AMP activates RAPGEF2 and 104492966 [PKA].
- RAPGEF2 activates HRAS group (HRAS, KRAS, RRAS2, MRAS, 104499025 [NRAS]).
- HRAS group activates BRAF and RAF1.
- HRAS group is linked to MAP3K1 (relation type not given).
- RAF1 phosphorylates MAP2K1 and MAP2K2.
- MAP2K2 phosphorylates MAPK1.
- MAPK1 binds LAMTOR3.
- MAPK1 phosphorylates 104500059 [MAPT], STMN1, PLA2G4B group (PLA2G4B, PLA2G4F, PLA2G4A, 104491246 [PLA2G4], 104491247 [PLA2G4], 104493601 [PLA2G4], 104493602 [PLA2G4], 104498900 [PLA2G4], 104502198 [PLA2G4]), MKNK1, RPS6KA1 group (RPS6KA1, RPS6KA2, RPS6KA3, 104498369 [RPS6KA]) and ELK4.
- LAMTOR3 binds MAP2K1 and MAP2K2.
- MAP2K1 phosphorylates MAPK1.
- RPS6KA1 group phosphorylates ATF4.
- MKNK1 phosphorylates ATF4.
- BRAF phosphorylates MAP2K1 and MAP2K2.
- MAP3K1 phosphorylates CHUK/IKBKB, MAP2K4, MAP2K1 and MAP2K2.
- CHUK/IKBKB acts indirectly on NFKB1/NFKB2.
- MAP2K4 binds MAPK8IP3, CRKL/CRK and 104499355 [ARRB].
- MAP2K4 phosphorylates MAPK9/MAPK8/104495861 [JNK].
- MAPK8IP3 binds MAP3K1.
- MAPK9/MAPK8/104495861 [JNK] binds MAPK8IP3 and CRKL/CRK.
- MAPK9/MAPK8/104495861 [JNK] phosphorylates JUN/FOS.
- MAPK9/MAPK8/104495861 [JNK] inhibits NFATC1 and 104500551 [NFATC3] by phosphorylation.
- 104492966 [PKA] phosphorylates RAP1A/RAP1B.
- RAP1A/RAP1B activates BRAF.
- Diacylglycerol activates 104493344 [PRKCA] and 104492966 [PKA].
- 104493344 [PRKCA] phosphorylates HRAS group and RAF1.
- CACNA1I group (CACNA1I, CACNA1S, CACNA2D1, CACNG1, CACNG2, CACNG4, CACNG5, 104496602 [CACNA1D], 104489123 [CACNG2]) is linked to RASGRF2 and RASGRP1/RASGRP3 via Calcium cation.
- RASGRP1/RASGRP3 activates HRAS group.
- RASGRF2 activates HRAS group.
- EGF group (EGF, EREG, AREG, FGF6, FGF3, FGF8, FGF7, FGF18, FGF17, FGF19, FGF23, NGF, BDNF, NTF3, INS, IGF1, IGF2, PDGFB, PDGFD, PDGFC, CSF1, KITLG, VEGFA, VEGFC, VEGFD, HGF, ANGPT1, ANGPT2, EFNA5, GDNF, 104492219 [FGF1], 104502307 [FGF1], 104488546 [FGF], 104492463 [FGF], 104501008 [FGF], 104499817 [PDGFA]) activates EGFR group (EGFR, FGFR2, FGFR3, FGFR4, NTRK2, INSR, IGF1R, PDGFRA, PDGFRB, FLT3, FLT1, FLT4, KDR, MET, TEK, 104490082 [CSF1R], 104498390 [KIT], 104492830 [FLT1], 104493021 [RET]).
- GNA12/GNG12 activates RASA2.
- RASA2 inhibits HRAS group.
- SOS2/SOS1 binds GRB2.
- SOS2/SOS1 activates HRAS group.
- GRB2 binds EGFR group.
- 104497574 [NF1] inhibits HRAS group.
- RASA1 inhibits HRAS group.
- PTPRR group (PTPRR, PTPN5, PTPN7, DUSP3) inhibits MAPK1 by dephosphorylation.
- DUSP1 group (DUSP1, DUSP4, DUSP16, DUSP5, DUSP7, DUSP6, DUSP10) inhibits MAPK1 by dephosphorylation.
- HSPA8 inhibits MAPK9/MAPK8/104495861 [JNK].
- PPP3CC/PPP3CB/PPP3R1 dephosphorylates NFATC1 and 104500551 [NFATC3].
- The complex of SRF + ELK4 induces expression of FOS.
- SRF binds ELK4.
- CDC42 group (CDC42, RAC2, RAC3, 104491910 [RAC1], 104494408 [RAC1]) activates MAP3K1 and PAK1/PAK2.
- PAK1/PAK2 phosphorylates MAP3K2/MAP3K3.
- MAP4K4/104491997 [MAP4K4] phosphorylates MAP3K1.
- 104489425 [MAP4K3] phosphorylates MAP3K1.
- MAP3K8 phosphorylates MAP3K14, CHUK/IKBKB, MAP2K1 and MAP2K2.
- MAP3K14 acts indirectly on NFKB1/NFKB2.
- MAP3K14 phosphorylates CHUK/IKBKB.
- PPM1A inhibits MAP2K3, MAP2K6 and MAP2K4 by dephosphorylation.
- MAP2K6 phosphorylates MAPK13 group (MAPK13, MAPK12, 104492731 [P38], 104500087 [P38]).
- MAPK13 group phosphorylates ATF2, ELK4, MEF2C, MAPKAPK5, MAPKAPK2/MAPKAPK3 and RPS6KA5.
- RPS6KA5 phosphorylates ATF4.
- MAPKAPK2/MAPKAPK3 phosphorylates ATF4.
- MAP2K3 phosphorylates MAPK13 group.
- MAPK8IP1 binds MAPK9/MAPK8/104495861 [JNK].
- DUSP4 group (DUSP4, DUSP16, DUSP5, DUSP7, DUSP10) inhibits MAPK9/MAPK8/104495861 [JNK] and MAPK13 group by dephosphorylation.
- MECOM inhibits MAPK9/MAPK8/104495861 [JNK].
- IL1B activates IL1RAP/104498527 [IL1R1].
- FASLG activates 104490889 [TNFRSF6].
- TGFB2/TGFB3 activates TGFBR2/TGFBR1/104489806 [TGFBR2].
- 104489141 [TNFRSF1A] is linked to TRADD (relation type not given).
- TRADD indirectly activates CASP3.
- CASP3 activates STK4, PAK1/PAK2 and MAP3K1.
- IRAK4 indirectly activates TRAF6.
- TRAF6 binds TAB1.
- TAB1 activates MAP3K7.
- MAP3K7 phosphorylates MAP3K14, CHUK/IKBKB, MAP2K3, MAP2K6 and NLK.
- AKT1/104495793 [AKT] inhibits MAP2K4 by phosphorylation.
- PTPRR group inhibits MAPK9/MAPK8/104495861 [JNK] and MAPK13 group by dephosphorylation.
- GADD45G activates MAP3K4.
- MAP3K4 activates MAP2K3 and MAP2K6 by phosphorylation.
- TAB2 binds TRAF6.
- TAB2 activates MAP3K7.
- TAOK1 activates MAP2K3 and MAP2K6 by phosphorylation.
- PPM1B inhibits MAP3K7 by dephosphorylation.

Genes:
- 104496602: voltage-dependent L-type calcium channel subunit alpha-1D [K04851]
- CACNA1I (104496122): voltage-dependent T-type calcium channel subunit alpha-1I [K04856]
- CACNA1S (104501442): voltage-dependent L-type calcium channel subunit alpha-1S [K04857]
- CACNA2D1 (104492037): voltage-dependent calcium channel subunit alpha-2/delta-1 [K04858]
- CACNG1 (104489242): voltage-dependent calcium channel gamma-1 subunit [K04866]
- 104489123: voltage-dependent calcium channel gamma-2 subunit-like [K04867]
- CACNG2 (104499348): voltage-dependent calcium channel gamma-2 subunit [K04868]
- CACNG4 (104489245): voltage-dependent calcium channel gamma-4 subunit [K04869]
- CACNG5 (104493353): voltage-dependent calcium channel gamma-5 subunit isoform X1 [K04870]
- 104492966: cAMP-dependent protein kinase catalytic subunit beta isoform X1 [K04345; EC 2.7.11.11]
- 104493344: protein kinase C alpha type [K02677; EC 2.7.11.13]
- GNA12 (104491840): LOW QUALITY PROTEIN: guanine nucleotide-binding protein subunit alpha-12 [K04346]
- GNG12 (104497544): guanine nucleotide-binding protein G(I)/G(S)/G(O) subunit gamma-12 [K04347]
- PPP3CC (104489392): serine/threonine-protein phosphatase 2B catalytic subunit gamma isoform [K04348; EC 3.1.3.16]
- PPP3CB (104497501): serine/threonine-protein phosphatase 2B catalytic subunit beta isoform isoform X1 [K04348; EC 3.1.3.16]
- PPP3R1 (104492949): calcineurin subunit B type 1 [K06268]
- RASGRF2 (104498956): ras-specific guanine nucleotide-releasing factor 2 [K12326]
- RASGRP1 (104501924): RAS guanyl-releasing protein 1 [K04350]
- RASGRP3 (104487972): ras guanyl-releasing protein 3 [K12362]
- RAPGEF2 (104493266): rap guanine nucleotide exchange factor 2 [K08018]
- 104497574: neurofibromin-like [K08052]
- RASA1 (104490547): ras GTPase-activating protein 1 [K04352]
- RASA2 (104495456): LOW QUALITY PROTEIN: ras GTPase-activating protein 2 [K08053]
- RAP1A (104495579): ras-related protein Rap-1A [K04353]
- RAP1B (104495704): ras-related protein Rap-1b [K07836]
- EGF (104499298): pro-epidermal growth factor [K04357]
- EREG (104497842): proepiregulin [K09784]
- AREG (104489479): amphiregulin [K09782]
- 104492219: LOW QUALITY PROTEIN: fibroblast growth factor 1-like [K18496]
- 104502307: fibroblast growth factor 1 [K18496]
- 104488546: fibroblast growth factor 20 [K04358]
- FGF6 (104489306): fibroblast growth factor 6 [K04358]
- FGF3 (104489390): fibroblast growth factor 3 [K04358]
- FGF8 (104492137): fibroblast growth factor 8 [K04358]
- 104492463: fibroblast growth factor 16-like [K04358]
- FGF7 (104495035): fibroblast growth factor 7 [K04358]
- FGF18 (104498025): fibroblast growth factor 18 [K04358]
- 104501008: fibroblast growth factor 5-like [K04358]
- FGF17 (104501711): fibroblast growth factor 17 [K04358]
- FGF19 (104493096): fibroblast growth factor 19 [K22603]
- FGF23 (104489305): fibroblast growth factor 23 [K22428]
- NGF (104501634): beta-nerve growth factor [K02582]
- BDNF (104497607): brain-derived neurotrophic factor [K04355]
- NTF3 (104490258): neurotrophin-3 [K04356]
- INS (104488944): insulin [K04526]
- IGF1 (104499498): insulin-like growth factor I [K05459]
- IGF2 (104499895): insulin-like growth factor II [K13769]
- 104499817: platelet-derived growth factor subunit A-like [K04359]
- PDGFB (104488598): LOW QUALITY PROTEIN: platelet-derived growth factor subunit B [K17386]
- PDGFD (104496878): platelet-derived growth factor D [K05450]
- PDGFC (104500423): platelet-derived growth factor C [K05450]
- CSF1 (104492271): macrophage colony-stimulating factor 1 [K05453]
- KITLG (104497683): kit ligand [K05461]
- VEGFA (104489157): vascular endothelial growth factor A [K05448]
- VEGFC (104492034): vascular endothelial growth factor C [K05449]
- VEGFD (104492578): vascular endothelial growth factor D [K05449]
- HGF (104495806): hepatocyte growth factor [K05460]
- ANGPT1 (104497216): angiopoietin-1 [K05465]
- ANGPT2 (104500570): angiopoietin-2 [K05466]
- EFNA5 (104490452): ephrin-A5 [K05462]
- GDNF (104501762): glial cell line-derived neurotrophic factor isoform X1 [K05452]
- EGFR (104489782): epidermal growth factor receptor [K04361; EC 2.7.10.1]
- FGFR2 (104501288): LOW QUALITY PROTEIN: fibroblast growth factor receptor 2 [K05093; EC 2.7.10.1]
- FGFR3 (104500002): fibroblast growth factor receptor 3 [K05094; EC 2.7.10.1]
- FGFR4 (104495942): fibroblast growth factor receptor 4 [K05095; EC 2.7.10.1]
- NTRK2 (104494965): BDNF/NT-3 growth factors receptor [K04360; EC 2.7.10.1]
- INSR (104497058): insulin receptor [K04527; EC 2.7.10.1]
- IGF1R (104492992): insulin-like growth factor 1 receptor [K05087; EC 2.7.10.1]
- PDGFRA (104498042): platelet-derived growth factor receptor alpha [K04363; EC 2.7.10.1]
- PDGFRB (104490081): platelet-derived growth factor receptor beta [K05089; EC 2.7.10.1]
- 104490082: macrophage colony-stimulating factor 1 receptor-like [K05090; EC 2.7.10.1]
- 104498390: mast/stem cell growth factor receptor Kit-like [K05091; EC 2.7.10.1]
- FLT3 (104492386): receptor-type tyrosine-protein kinase FLT3 [K05092; EC 2.7.10.1]
- 104492830: vascular endothelial growth factor receptor kdr-like [K05096; EC 2.7.10.1]
- FLT1 (104496876): vascular endothelial growth factor receptor 1 [K05096; EC 2.7.10.1]
- FLT4 (104502414): vascular endothelial growth factor receptor 3 isoform X1 [K05097; EC 2.7.10.1]
- KDR (104500723): vascular endothelial growth factor receptor 2 [K05098; EC 2.7.10.1]
- MET (104492045): hepatocyte growth factor receptor [K05099; EC 2.7.10.1]
- TEK (104495735): angiopoietin-1 receptor [K05121; EC 2.7.10.1]
- 104493021: proto-oncogene tyrosine-protein kinase receptor Ret-like [K05126; EC 2.7.10.1]
- GRB2 (104496789): growth factor receptor-bound protein 2 [K04364]
- SOS2 (104498255): son of sevenless homolog 2 [K03099]
- SOS1 (104501934): son of sevenless homolog 1 [K03099]
- HRAS (104494437): GTPase HRas [K02833]
- KRAS (104497670): GTPase KRas isoform X1 [K07827]
- 104499025: GTPase NRas [K07828]
- RRAS2 (104497774): ras-related protein R-Ras2 [K07830]
- MRAS (104498428): ras-related protein M-Ras [K07831]
- BRAF (104500203): serine/threonine-protein kinase B-raf isoform X1 [K04365; EC 2.7.11.1]
- RAF1 (104494904): RAF proto-oncogene serine/threonine-protein kinase [K04366; EC 2.7.11.1]
- MAP2K1 (104490724): dual specificity mitogen-activated protein kinase kinase 1 [K04368; EC 2.7.12.2]
- MAP2K2 (104494663): LOW QUALITY PROTEIN: dual specificity mitogen-activated protein kinase kinase 2 [K04369; EC 2.7.12.2]
- LAMTOR3 (104495416): ragulator complex protein LAMTOR3 [K04370]
- MAPK1 (104490261): mitogen-activated protein kinase 1 [K04371; EC 2.7.11.24]
- MKNK1 (104491129): MAP kinase-interacting serine/threonine-protein kinase 1 [K04372; EC 2.7.11.1]
- RPS6KA1 (104493412): ribosomal protein S6 kinase alpha-1 [K04373; EC 2.7.11.1]
- 104498369: ribosomal protein S6 kinase alpha-6 [K04373; EC 2.7.11.1]
- RPS6KA2 (104501865): ribosomal protein S6 kinase alpha-2 [K04373; EC 2.7.11.1]
- RPS6KA3 (104502218): ribosomal protein S6 kinase alpha-3 [K04373; EC 2.7.11.1]
- ATF4 (104493109): cyclic AMP-dependent transcription factor ATF-4 [K04374]
- ELK4 (104495193): ETS domain-containing protein Elk-4 isoform X1 [K04376]
- SRF (104488314): serum response factor [K04378]
- FOS (104501378): proto-oncogene c-Fos [K04379]
- 104500059: LOW QUALITY PROTEIN: microtubule-associated protein tau-like [K04380]
- STMN1 (104494853): stathmin isoform X1 [K04381]
- PLA2G4B (104490921): cytosolic phospholipase A2 beta [K16342; EC 3.1.1.4]
- 104491246: cytosolic phospholipase A2 epsilon-like [K16342; EC 3.1.1.4]
- 104491247: cytosolic phospholipase A2 epsilon-like [K16342; EC 3.1.1.4]
- 104493601: cytosolic phospholipase A2 epsilon-like [K16342; EC 3.1.1.4]
- 104493602: cytosolic phospholipase A2 epsilon-like [K16342; EC 3.1.1.4]
- PLA2G4F (104497939): cytosolic phospholipase A2 zeta [K16342; EC 3.1.1.4]
- 104498900: cytosolic phospholipase A2 epsilon-like [K16342; EC 3.1.1.4]
- PLA2G4A (104501843): cytosolic phospholipase A2 [K16342; EC 3.1.1.4]
- 104502198: cytosolic phospholipase A2 epsilon-like [K16342; EC 3.1.1.4]
- IL1B (104500195): interleukin-1 beta [K04519]
- TGFB2 (104499334): transforming growth factor beta-2 isoform X1 [K13376]
- TGFB3 (104493914): transforming growth factor beta-3 [K13377]
- 104489141: tumor necrosis factor receptor superfamily member 1A-like [K03158]
- 104498527: interleukin-1 receptor type 1-like [K04386]
- IL1RAP (104494043): LOW QUALITY PROTEIN: interleukin-1 receptor accessory protein [K04723]
- TGFBR1 (104491201): TGF-beta receptor type-1 [K04674; EC 2.7.11.30]
- 104489806: TGF-beta receptor type-2-like [K04388; EC 2.7.11.30]
- TGFBR2 (104501798): TGF-beta receptor type-2 [K04388; EC 2.7.11.30]
- FASLG (104491291): tumor necrosis factor ligand superfamily member 6 [K04389]
- 104490889: tumor necrosis factor receptor superfamily member 6-like [K04390]
- 104491910: rho-related GTP-binding protein RhoG-like [K04392]
- 104494408: ras-related C3 botulinum toxin substrate 1-like [K04392]
- RAC2 (104490600): ras-related C3 botulinum toxin substrate 2 [K07860]
- RAC3 (104493342): ras-related C3 botulinum toxin substrate 3 [K07861]
- CDC42 (104502304): cell division control protein 42 homolog isoform X1 [K04393]
- TRADD (104489993): tumor necrosis factor receptor type 1-associated DEATH domain protein [K03171]
- CASP3 (104488987): caspase-3 [K02187; EC 3.4.22.56]
- IRAK4 (104489844): interleukin-1 receptor-associated kinase 4 [K04733; EC 2.7.11.1]
- TRAF6 (104495856): TNF receptor-associated factor 6 isoform X1 [K03175; EC 2.3.2.27]
- GADD45G (104501895): growth arrest and DNA damage-inducible protein GADD45 gamma [K04402]
- TAB1 (104493970): TGF-beta-activated kinase 1 and MAP3K7-binding protein 1 [K04403]
- TAB2 (104496992): TGF-beta-activated kinase 1 and MAP3K7-binding protein 2 [K04404]
- 104489425: mitogen-activated protein kinase kinase kinase kinase 3-like [K04406; EC 2.7.11.1]
- 104491997: mitogen-activated protein kinase kinase kinase kinase 4-like [K04407; EC 2.7.11.1]
- MAP4K4 (104492410): mitogen-activated protein kinase kinase kinase kinase 4 [K04407; EC 2.7.11.1]
- PAK1 (104491305): serine/threonine-protein kinase PAK 1 [K04409; EC 2.7.11.1]
- PAK2 (104498406): serine/threonine-protein kinase PAK 2 isoform X1 [K04410; EC 2.7.11.1]
- STK4 (104502329): serine/threonine-protein kinase 4 [K04411]
- MAP3K8 (104501562): mitogen-activated protein kinase kinase kinase 8 [K04415; EC 2.7.11.25]
- MAP3K1 (104497099): mitogen-activated protein kinase kinase kinase 1 [K04416; EC 2.7.11.25]
- MAP3K2 (104494824): mitogen-activated protein kinase kinase kinase 2 [K04420; EC 2.7.11.25]
- MAP3K3 (104491398): mitogen-activated protein kinase kinase kinase 3 isoform X1 [K04421; EC 2.7.11.25]
- MAP3K9 (104501139): mitogen-activated protein kinase kinase kinase 9 [K04417; EC 2.7.11.25]
- MAP3K21 (104491672): LOW QUALITY PROTEIN: mitogen-activated protein kinase kinase kinase MLK4 [K17534; EC 2.7.11.25]
- MAP3K13 (104501065): mitogen-activated protein kinase kinase kinase 13 [K04422; EC 2.7.11.25]
- 104498188: mitogen-activated protein kinase kinase kinase MLT-like [K04424; EC 2.7.11.25]
- MAP3K7 (104498814): mitogen-activated protein kinase kinase kinase 7 isoform X1 [K04427; EC 2.7.11.25]
- MAP3K4 (104496961): mitogen-activated protein kinase kinase kinase 4 [K04428; EC 2.7.11.25]
- TAOK1 (104491835): serine/threonine-protein kinase TAO1 isoform X1 [K04429; EC 2.7.11.1]
- MAP2K4 (104491262): dual specificity mitogen-activated protein kinase kinase 4 [K04430; EC 2.7.12.2]
- MAP2K3 (104496252): dual specificity mitogen-activated protein kinase kinase 3 [K04432; EC 2.7.12.2]
- MAP2K6 (104499360): dual specificity mitogen-activated protein kinase kinase 6 [K04433; EC 2.7.12.2]
- MAPK8IP1 (104499122): C-Jun-amino-terminal kinase-interacting protein 1 [K04434]
- MAPK8IP3 (104492256): C-Jun-amino-terminal kinase-interacting protein 3 [K04436]
- CRKL (104494637): crk-like protein [K04438]
- CRK (104502242): adapter molecule crk [K04438]
- 104499355: beta-arrestin-1 [K04439]
- MAPK9 (104490313): mitogen-activated protein kinase 9 isoform X1 [K04440; EC 2.7.11.24]
- MAPK8 (104494032): mitogen-activated protein kinase 8 isoform X1 [K04440; EC 2.7.11.24]
- 104495861: mitogen-activated protein kinase 10 isoform X1 [K04440; EC 2.7.11.24]
- MAPK13 (104489576): mitogen-activated protein kinase 13 [K04441; EC 2.7.11.24]
- MAPK12 (104491252): mitogen-activated protein kinase 12 [K04441; EC 2.7.11.24]
- 104492731: mitogen-activated protein kinase 11-like [K04441; EC 2.7.11.24]
- 104500087: mitogen-activated protein kinase 14 [K04441; EC 2.7.11.24]
- MAPKAPK5 (104501723): MAP kinase-activated protein kinase 5 isoform X1 [K04442; EC 2.7.11.1]
- MAPKAPK2 (104501961): MAP kinase-activated protein kinase 2 [K04443; EC 2.7.11.1]
- MAPKAPK3 (104497213): MAP kinase-activated protein kinase 3 [K04444; EC 2.7.11.1]
- RPS6KA5 (104497975): ribosomal protein S6 kinase alpha-5 [K04445; EC 2.7.11.1]
- NFATC1 (104501555): nuclear factor of activated T-cells, cytoplasmic 1 [K04446]
- 104500551: LOW QUALITY PROTEIN: nuclear factor of activated T-cells, cytoplasmic 3-like [K17333]
- JUN (104496282): transcription factor AP-1 isoform X1 [K04448]
- ATF2 (104488444): cyclic AMP-dependent transcription factor ATF-2 [K04450]
- MEF2C (104489908): myocyte-specific enhancer factor 2C isoform X1 [K04454]
- 104495793: RAC-gamma serine/threonine-protein kinase [K04456; EC 2.7.11.1]
- AKT1 (104495857): RAC-alpha serine/threonine-protein kinase isoform X1 [K04456; EC 2.7.11.1]
- PPM1A (104499617): protein phosphatase 1A [K04457; EC 3.1.3.16]
- PTPRR (104491682): receptor-type tyrosine-protein phosphatase R [K04458; EC 3.1.3.48]
- PTPN5 (104489373): tyrosine-protein phosphatase non-receptor type 5 [K18018; EC 3.1.3.48]
- PTPN7 (104498222): tyrosine-protein phosphatase non-receptor type 7 [K18019; EC 3.1.3.48]
- DUSP1 (104496350): dual specificity protein phosphatase 1 [K21278; EC 3.1.3.16, 3.1.3.48]
- DUSP4 (104489772): dual specificity protein phosphatase 4 [K04459; EC 3.1.3.16, 3.1.3.48]
- DUSP16 (104490516): dual specificity protein phosphatase 16 [K04459; EC 3.1.3.16, 3.1.3.48]
- DUSP5 (104494506): dual specificity protein phosphatase 5 [K04459; EC 3.1.3.16, 3.1.3.48]
- DUSP7 (104495882): dual specificity protein phosphatase 7 [K04459; EC 3.1.3.16, 3.1.3.48]
- DUSP6 (104495090): dual specificity protein phosphatase 6 [K21946; EC 3.1.3.16, 3.1.3.48]
- DUSP10 (104493921): dual specificity protein phosphatase 10 [K20216; EC 3.1.3.16, 3.1.3.48]
- DUSP3 (104501553): dual specificity protein phosphatase 3 [K17614; EC 3.1.3.16, 3.1.3.48]
- PPM1B (104497393): protein phosphatase 1B [K04461; EC 3.1.3.16]
- HSPA8 (104496012): heat shock cognate 71 kDa protein isoform X1 [K03283]
- MECOM (104494577): MDS1 and EVI1 complex locus protein EVI1 isoform X1 [K04462; EC 2.1.1.367]
- MAP3K14 (104495954): mitogen-activated protein kinase kinase kinase 14 [K04466; EC 2.7.11.25]
- CHUK (104488253): inhibitor of nuclear factor kappa-B kinase subunit alpha [K04467; EC 2.7.11.10]
- IKBKB (104487936): inhibitor of nuclear factor kappa-B kinase subunit beta [K07209; EC 2.7.11.10]
- NLK (104491326): serine/threonine-protein kinase NLK [K04468; EC 2.7.11.24]
- NFKB1 (104491277): nuclear factor NF-kappa-B p105 subunit [K02580]
- NFKB2 (104497972): nuclear factor NF-kappa-B p100 subunit [K04469]

Name of this pathway: MAPK signaling pathway - Buceros rhinoceros silvestris (rhinoceros hornbill)
KEGG pathway brhi04010
Class: Environmental Information Processing > Signal transduction

The mitogen-activated protein kinase (MAPK) cascade is a highly conserved module that is involved in various cellular functions, including cell proliferation, differentiation and migration. Mammals express at least four distinctly regulated groups of MAPKs, extracellular signal-related kinases (ERK)-1/2, Jun amino-terminal kinases (JNK1/2/3), p38 proteins (p38alpha/beta/gamma/delta) and ERK5, that are activated by specific MAPKKs: MEK1/2 for ERK1/2, MKK3/6 for the p38, MKK4/7 (JNKK1/2) for the JNKs, and MEK5 for ERK5. Each MAPKK, however, can be activated by more than one MAPKKK, increasing the complexity and diversity of MAPK signalling. Presumably each MAPKKK confers responsiveness to distinct stimuli. For example, activation of ERK1/2 by growth factors depends on the MAPKKK c-Raf, but other MAPKKKs may activate ERK1/2 in response to pro-inflammatory stimuli.
